# Protein homeostasis > ubiquitin-proteasome system > ubiquitin-fold protein conjugation > RUB/NEDD8 conjugation (neddylation) > RUB activating E1 heterodimer > small component AXR1/AXL

Organism: Triticum dicoccoides
Source: MapMan bin assignment (PLAZA 5.0)

Genes assigned to this bin (4):
TRIDC5AG068130, LOC119312512, TRIDC5AG047130, TRIDC5BG050960

Identifier: 19.2.2.3.2.2
Parent bin: Protein homeostasis > ubiquitin-proteasome system > ubiquitin-fold protein conjugation > RUB/NEDD8 conjugation (neddylation) > RUB activating E1 heterodimer
